A KEGG organism pathway
Organism: Trueperella pecoris (Prokaryotes > Bacteria > Actinomycetota > Trueperella)
The steps and any description are KEGG's general ones. This genome's genes are matched to them by orthology.

Reaction sequence 1
(1) L-Proline => (S)-1-Pyrroline-5-carboxylate. L-Proline + Quinone <=> (S)-1-Pyrroline-5-carboxylate + Hydroquinone (R01253, EC 1.5.5.2). Catalysed by RHH-type transcriptional regulator, proline utilization regulon repressor / proline dehydrogenase / delta 1-pyrroline-5-carboxylate dehydrogenase: HLG82_01200.
(2) (S)-1-Pyrroline-5-carboxylate <=> L-Glutamate 5-semialdehyde. L-Glutamate 5-semialdehyde <=> (S)-1-Pyrroline-5-carboxylate + H2O (R03314). Non-enzymatic.
(3) L-Glutamate 5-semialdehyde => L-Glutamate. L-Glutamate 5-semialdehyde + NADP+ + H2O <=> L-Glutamate + NADPH + H+ (R13148, EC 1.2.1.88). Catalysed by RHH-type transcriptional regulator, proline utilization regulon repressor / proline dehydrogenase / delta 1-pyrroline-5-carboxylate dehydrogenase: HLG82_01200.

Further reactions
  (S)-1-Pyrroline-5-carboxylate <=> L-Proline. L-Proline + NADP+ <=> (S)-1-Pyrroline-5-carboxylate + NADPH + H+ (R01251, EC 1.5.1.2). Catalysed by pyrroline-5-carboxylate reductase: proC (HLG82_06430).
  (S)-1-Pyrroline-5-carboxylate <=> L-Proline. L-Proline + NAD+ <=> (S)-1-Pyrroline-5-carboxylate + NADH + H+ (R01248, EC 1.5.1.2). Catalysed by pyrroline-5-carboxylate reductase: proC.
  L-Glutamate 5-semialdehyde => L-Glutamate. L-Glutamate 5-semialdehyde + NAD+ + H2O <=> L-Glutamate + NADH + H+ (R00245, EC 1.2.1.88). Catalysed by RHH-type transcriptional regulator, proline utilization regulon repressor / proline dehydrogenase / delta 1-pyrroline-5-carboxylate dehydrogenase: HLG82_01200.
  (S)-1-Pyrroline-5-carboxylate => L-Glutamate. (S)-1-Pyrroline-5-carboxylate + NAD+ + 2 H2O <=> L-Glutamate + NADH + H+ (R00707, EC 1.2.1.88). Catalysed by RHH-type transcriptional regulator, proline utilization regulon repressor / proline dehydrogenase / delta 1-pyrroline-5-carboxylate dehydrogenase: HLG82_01200.
  L-1-Pyrroline-3-hydroxy-5-carboxylate => Hydroxyproline. Hydroxyproline + NAD+ <=> L-1-Pyrroline-3-hydroxy-5-carboxylate + NADH + H+ (R03291, EC 1.5.1.2). Catalysed by pyrroline-5-carboxylate reductase: proC.
  L-1-Pyrroline-3-hydroxy-5-carboxylate => Hydroxyproline. Hydroxyproline + NADP+ <=> L-1-Pyrroline-3-hydroxy-5-carboxylate + NADPH + H+ (R03293, EC 1.5.1.2). Catalysed by pyrroline-5-carboxylate reductase: proC.
  L-4-Hydroxyglutamate semialdehyde => L-erythro-4-Hydroxyglutamate. L-erythro-4-Hydroxyglutamate + NADH + H+ <=> L-4-Hydroxyglutamate semialdehyde + NAD+ + H2O (R05051, EC 1.2.1.88). Catalysed by RHH-type transcriptional regulator, proline utilization regulon repressor / proline dehydrogenase / delta 1-pyrroline-5-carboxylate dehydrogenase: HLG82_01200.
  L-erythro-4-Hydroxyglutamate => (4R)-4-Hydroxy-2-oxoglutarate. L-erythro-4-Hydroxyglutamate + 2-Oxoglutarate <=> (4R)-4-Hydroxy-2-oxoglutarate + L-Glutamate (R05052, EC 2.6.1.1). Catalysed by aspartate aminotransferase: HLG82_02070.
  L-1-Pyrroline-3-hydroxy-5-carboxylate => L-erythro-4-Hydroxyglutamate. L-1-Pyrroline-3-hydroxy-5-carboxylate + NAD+ + 2 H2O <=> L-erythro-4-Hydroxyglutamate + NADH + H+ (R04444, EC 1.2.1.88). Catalysed by RHH-type transcriptional regulator, proline utilization regulon repressor / proline dehydrogenase / delta 1-pyrroline-5-carboxylate dehydrogenase: HLG82_01200.
  L-1-Pyrroline-3-hydroxy-5-carboxylate => L-erythro-4-Hydroxyglutamate. L-1-Pyrroline-3-hydroxy-5-carboxylate + NADP+ + 2 H2O <=> L-erythro-4-Hydroxyglutamate + NADPH + H+ (R04445, EC 1.2.1.88). Catalysed by RHH-type transcriptional regulator, proline utilization regulon repressor / proline dehydrogenase / delta 1-pyrroline-5-carboxylate dehydrogenase: HLG82_01200.

This pathway is Arginine and proline metabolism - Trueperella pecoris.
KEGG pathway tpec00330
Class: Metabolism > Amino acid metabolism

Modules complete in this genome
  Proline degradation, proline => glutamate (M00970)
